Organism: Xenorhabdus koppenhoeferi. Proteins placed by automatic annotation (unreviewed entries).

Sub-pathway: agmatine from L-arginine
Step 1 of 1: arginine decarboxylase (EC 4.1.1.19). Genes: speA (SAMN05421784_101133, A0A1I7ETL5)
  L-arginine + H(+) = agmatine + CO2 [RHEA:17641]

Pathway: agmatine biosynthesis (amine and polyamine biosynthesis) in Xenorhabdus koppenhoeferi.
